# Mannose type O-glycan biosynthesis - Actinomyces howellii
KEGG pathway ahw00515
Organism: Actinomyces howellii (Prokaryotes > Bacteria > Actinomycetota > Actinomyces)
Genes are placed on KEGG's reference pathway by orthology. The organism may not use every step.
Class: Metabolism > Glycan biosynthesis and metabolism

## Reactions
Dolichyl phosphate D-mannose + [Protein]-L-serine => (Man)1 (Ser/Thr)1. Dolichyl phosphate D-mannose + [Protein]-L-serine <=> Dolichyl phosphate + G13027 (R07620, EC 2.4.1.109). Catalysed by dolichyl-phosphate-mannose-protein mannosyltransferase: NCTC11636_02126.
